Metabolic network seed_Seed272560_3 of Burkholderia pseudomallei (strain K96243): one group of reactions.

- quinone reductase (rxn08976): NADH + H(+) + 2-demethylmenaquinone-8 => NAD(+) + 2-demethylmenaquinol-8 [cytoplasm]. Genes: peg.1818
- NADPH:NAD+ oxidoreductase (rxn00083): NADH + NADP(+) <=> NAD(+) + NADPH [cytoplasm]. Genes: peg.5143 and peg.5144 and peg.5145
- NADH dehydrogenase (menaquinone-8 & 0 protons) (rxn08971): NADH + menaquinone-8 + H(+) => NAD(+) + menaquinol-8 [cytoplasm]. Genes: peg.1818
- dihydronicotinamide adenine dinucleotide-coenzyme Q reductase (rxn08975): NADH + ubiquinone-8 + H(+) => ubiquinol-8 + NAD(+) [cytoplasm]. Genes: peg.1818

Group: Oxidoreductases: acting on NADH or NADPH (EC 1.6)
